PlantSEED subsystem: Quinol oxidases (mitochondrial)

Organism: Cucumis sativus. PlantSEED functional roles with their genes and reactions; genes were assigned by protein similarity to curated Arabidopsis enzymes.

Alternative oxidase, ubiquinol oxidase (EC 1.10.3.11)
  genes: Cucsa.398150.1
  O2 [inside] + 4 H+ [inside] + 2 Ubiquinol-8 [inside] => 2 H2O [inside] + 4 H+ [outside] + 2 Ubiquinone-8 [inside]

Class: Energy